Organism: Oryza officinalis

Inferred computationally, by protein orthology, from the curated rice pathway; names of forms and residue numbers follow that pathway's proteins.

Steps (the source gives no order; links and order are inferred where one step's product is used by another):

(1) aspartate kinase plastidic
Inputs: L-Asp + ATP
Outputs: 4-Phospho-L-aspartate + ADP
Compartment: plastid stroma
Enzyme or catalyst: aspartate kinase, aspartate kinase activity (EC 2.7.2.4)
Where:
  L-Asp = L-aspartate(1-)
  4-Phospho-L-aspartate = 4-phospho-L-aspartic acid
  aspartate kinase = any of Homologues of aspartokinase (LOC_OS03G63330.1), OfLcomp6387_c0_seq1
  Homologues of aspartokinase (LOC_OS03G63330.1) = any of OfLcomp31621_c0_seq8, OfLcomp75713_c0_seq1, OfLcomp1894_c0_seq5, OfLcomp31621_c0_seq11, OfLcomp31621_c0_seq9, OfLcomp31621_c0_seq2, OfLcomp31621_c0_seq5, OfLcomp1894_c0_seq1, OfLcomp31621_c0_seq15, OfLcomp1894_c0_seq4, OfLcomp31621_c0_seq7, OfLcomp31621_c0_seq16, OfLcomp31621_c0_seq4, OfLcomp31621_c0_seq1, OfLcomp31621_c0_seq3, OfLcomp1894_c0_seq2, OfLcomp31621_c0_seq6, OfLcomp31621_c0_seq10, OfLcomp1894_c0_seq3
Next: step 2

(2) aspartate-semialdehyde dehydrogenase plastidic
Inputs: 4-Phospho-L-aspartate + NADPH + H+
Outputs: L-Aspartate 4-semialdehyde + NADP+ + Pi
Compartment: plastid stroma
Enzyme or catalyst: OfLcomp14826_c0_seq1, aspartate-semialdehyde dehydrogenase (NADP+) activity (EC 1.2.1.11)
Where:
  L-Aspartate 4-semialdehyde = L-aspartic 4-semialdehyde
Follows, from another pathway: aspartate kinase
Next: step 3

(3) dihydrodipicolinate synthase plastidic
Inputs: L-Aspartate 4-semialdehyde + PYR
Outputs: 2,3-Dihydrodipicolinate + 2 H2O
Compartment: plastid stroma
Enzyme or catalyst: Homologues of dihydrodipicolinate synthase (LOC_OS04G18200.1), amine-lyase activity (EC 4.3.3)
Where:
  PYR = pyruvate
  2,3-Dihydrodipicolinate = (S)-2,3-dihydrodipicolinic acid
  Homologues of dihydrodipicolinate synthase (LOC_OS04G18200.1) = any of OfLcomp5611_c0_seq1, OfLcomp5611_c0_seq2, OfLcomp629950_c0_seq1
Next: step 4

(4) dihydrodipicolinate reductase plastidic
Inputs: 2,3-Dihydrodipicolinate + H+ + NAD(P)H
Outputs: L-2,3,4,5-Tetrahydrodipicolinate + NAD(P)+
Compartment: plastid stroma
Enzyme or catalyst: dihydrodipicolinate reductase, 4-hydroxy-tetrahydrodipicolinate reductase activity (EC 1.17.1.8)
Where:
  NAD(P)H = any of NADH, NADPH
  L-2,3,4,5-Tetrahydrodipicolinate = (S)-2,3,4,5-tetrahydrodipicolinate(2-)
  NAD(P)+ = any of NAD+, NADP+
  dihydrodipicolinate reductase = any of Homologues of dihydrodipicolinate reductase (LOC_OS02G24020.1), OfLcomp7774_c0_seq1
  Homologues of dihydrodipicolinate reductase (LOC_OS02G24020.1) = any of OfLcomp9752_c0_seq1, OfLcomp15762_c0_seq1
Follows, from another pathway: dihydrodipicolinate synthase
Next: step 5

(5) diaminopimelate aminotransferase plastidic
Inputs: L-2,3,4,5-Tetrahydrodipicolinate + L-Glu + H2O
Outputs: LL-2,6-Diaminopimelate + 2OG
Compartment: plastid stroma
Enzyme or catalyst: OfLcomp2285_c0_seq1, transaminase activity (EC 2.6.1)
Where:
  L-Glu = L-glutamate(1-)
  LL-2,6-Diaminopimelate = LL-2,6-diaminopimelic acid
  2OG = 2-oxoglutarate(2-)
Follows, from another pathway: dihydrodipicolinate reductase
Next: step 6

(6) diaminopimelate epimerase plastidic
Inputs: LL-2,6-Diaminopimelate
Outputs: meso-diaminopimelate
Compartment: plastid stroma
Enzyme or catalyst: OfLcomp6025_c0_seq1, diaminopimelate epimerase activity (EC 5.1.1.7)
Where:
  meso-diaminopimelate = meso-2,6-diaminopimelic acid
Next: step 7

(7) diaminopimelate decarboxylase plastidic
Inputs: H+ + meso-diaminopimelate
Outputs: CO2 + L-Lys
Compartment: plastid stroma
Enzyme or catalyst: Homologues of pyridoxal-dependent decarboxylase protein (LOC_OS02G24354.1), diaminopimelate decarboxylase activity (EC 4.1.1.20)
Where:
  L-Lys = L-lysinium(1+)
  Homologues of pyridoxal-dependent decarboxylase protein (LOC_OS02G24354.1) = any of OfLcomp28608_c0_seq1, OfLcomp28608_c0_seq2, OfLcomp4494_c0_seq1
Follows, from another pathway: diaminopimelate epimerase

Participating genes (32): OfLcomp14826_c0_seq1, OfLcomp15762_c0_seq1, OfLcomp1894_c0_seq1, OfLcomp1894_c0_seq2, OfLcomp1894_c0_seq3, OfLcomp1894_c0_seq4, OfLcomp1894_c0_seq5, OfLcomp2285_c0_seq1, OfLcomp28608_c0_seq1, OfLcomp28608_c0_seq2, OfLcomp31621_c0_seq1, OfLcomp31621_c0_seq10, OfLcomp31621_c0_seq11, OfLcomp31621_c0_seq15, OfLcomp31621_c0_seq16, OfLcomp31621_c0_seq2, OfLcomp31621_c0_seq3, OfLcomp31621_c0_seq4, OfLcomp31621_c0_seq5, OfLcomp31621_c0_seq6, OfLcomp31621_c0_seq7, OfLcomp31621_c0_seq8, OfLcomp31621_c0_seq9, OfLcomp4494_c0_seq1, OfLcomp5611_c0_seq1, OfLcomp5611_c0_seq2, OfLcomp6025_c0_seq1, OfLcomp629950_c0_seq1, OfLcomp6387_c0_seq1, OfLcomp75713_c0_seq1, OfLcomp7774_c0_seq1, OfLcomp9752_c0_seq1

Name of the pathway: Lysine biosynthesis VI
Plant Reactome R-OOF-1119419; GO: obsolete L-lysine biosynthetic process via diaminopimelate (GO:0009089)

Parent pathway: Amino acid biosynthesis